MapMan bin: DNA damage response > homologous recombination repair (HR) > Smc5-Smc6 complex > NSE1-NSE3-NSE4 subcomplex > ubiquitin ligase component NSE1
Species: Miscanthus sinensis
Database: MapMan bin assignment (PLAZA 5.0)
Identifier: 14.3.6.2.2
Parent bin: DNA damage response > homologous recombination repair (HR) > Smc5-Smc6 complex > NSE1-NSE3-NSE4 subcomplex

Genes assigned to this bin (5):
- Misin01G003500
- Misin09G007600
- Misin10G006100
- Misin14G025800
- Misin15G015300
